Sulfate assimilation in Atrichornis clamosus

Class: Sulfur metabolism. Proteins placed by automatic annotation (unreviewed entries).

Other members. Genes: Papss2 (ATRCLA_R14009, A0A852P592), Papss1 (ATRCLA_R00931, A0A852PIH4)
